Organism: Triticum dicoccoides
Source: MapMan bin assignment (PLAZA 5.0)

Regulatory (4):
LOC119328811, LOC119336806, TRIDC5AG039340, TRIDC5BG041780

MapMan bin: Protein translocation > plasmodesmata intercellular trafficking
Identifier: 23.6
Parent bin: Protein translocation
Child terms with annotated genes: Protein translocation > plasmodesmata intercellular trafficking > regulatory protein (MPB2C) (4)
